A KEGG organism pathway
Organism: Capricornis sumatraensis (Sumatran serow) (Eukaryotes > Animals > Mammals > Artiodactyla)
Derived from the reference map by orthology, which does not show that the pathway is active here.

[Interactions and regulation (reference wiring, genes placed by orthology)]
- KL inhibits INSR and IRS1 group (IRS1, IRS2, IRS4, 138075648 [IRS3]).
- INSR activates IRS1 group.
- IRS1 group activates PIK3CB group (PIK3CB, PIK3CA, PIK3CD, PIK3R3, PIK3R2, PIK3R1).
- PIK3CB group activates Phosphatidylinositol-3,4,5-trisphosphate.
- Phosphatidylinositol-3,4,5-trisphosphate activates AKT3/AKT1/AKT2.
- AKT3/AKT1/AKT2 activates ADCY1 group (ADCY1, ADCY2, ADCY3, ADCY4, ADCY5, ADCY6, ADCY7, ADCY8, ADCY9).
- AKT3/AKT1/AKT2 activates MTOR/RPTOR/AKT1S1 by phosphorylation.
- AKT3/AKT1/AKT2 inhibits the complex of TSC2 + TSC1.
- AKT3/AKT1/AKT2 inhibits FOXO1/FOXO3 by phosphorylation.
- ADCY1 group activates 3',5'-Cyclic AMP.
- 3',5'-Cyclic AMP activates PRKACB/PRKACA.
- PRKACB/PRKACA inhibits FOXO1/FOXO3 by phosphorylation.
- PRKACB/PRKACA induces expression of EHMT2/EHMT1.
- FOXO1/FOXO3 induces expression of SOD2, CAT and ATG5.
- The complex of TSC2 + TSC1 inhibits RHEB.
- RHEB activates MTOR/RPTOR/AKT1S1.
- MTOR/RPTOR/AKT1S1 activates RPS6KB1/RPS6KB2 by phosphorylation.
- MTOR/RPTOR/AKT1S1 inhibits the complex of ULK1 + RB1CC1 + ATG13 + ATG101 and EIF4EBP1 by phosphorylation.
- EIF4EBP1 inhibits EIF4E2/EIF4E/EIF4E1B.
- INS activates INSR.
- IGF1 activates IGF1R.
- IGF1R activates HRAS/KRAS/NRAS.
- HRAS/KRAS/NRAS activates PIK3CB group.
- KL inhibits IGF1R.
- Sirolimus activates MTOR/RPTOR/AKT1S1.
- ADIPOQ activates ADIPOR2/ADIPOR1.
- ADIPOR2/ADIPOR1 activates APPL1.
- APPL1 activates Calcium cation.
- Calcium cation activates CAMKK2.
- CAMKK2 activates PRKAA2 group (PRKAA2, PRKAA1, PRKAB2, PRKAB1, PRKAG3, PRKAG1, PRKAG2) and CAMK4 by phosphorylation.
- PRKAA2 group activates the complex of TSC2 + TSC1 by phosphorylation.
- PRKAA2 group activates NAD+.
- PRKAA2 group inhibits MTOR/RPTOR/AKT1S1.
- PRKAA2 group activates FOXO1/FOXO3.
- NAD+ activates SIRT1.
- SIRT1 activates PPARGC1A and FOXO1/FOXO3.
- SIRT1 inhibits BAX, TP53, NFKB1/RELA and PPARG.
- CAMK4 indirectly induces expression of PPARGC1A.
- Metformin indirectly activates PRKAA2 group.
- Metformin indirectly inhibits MTOR/RPTOR/AKT1S1.
- AMP indirectly activates STK11.
- STK11 activates PRKAA2 group by phosphorylation.
- TP53 induces expression of SESN1/SESN3/SESN2.
- SESN1/SESN3/SESN2 activates PRKAA2 group.
- Resveratrol indirectly activates SIRT1.

[Genes]
- PIK3CB (138077632): phosphatidylinositol-4,5-bisphosphate 3-kinase catalytic subunit alpha/beta/delta [K00922; EC 2.7.1.153]
- PIK3CA (138078664): phosphatidylinositol-4,5-bisphosphate 3-kinase catalytic subunit alpha/beta/delta [K00922; EC 2.7.1.153]
- PIK3CD (138090579): phosphatidylinositol-4,5-bisphosphate 3-kinase catalytic subunit alpha/beta/delta [K00922; EC 2.7.1.153]
- BAX (138096329): apoptosis regulator BAX [K02159]
- NFKB1 (138082416): nuclear factor NF-kappa-B p105 subunit [K02580]
- PIK3R3 (138072990): phosphoinositide-3-kinase regulatory subunit alpha/beta/delta [K02649]
- PIK3R2 (138085299): phosphoinositide-3-kinase regulatory subunit alpha/beta/delta [K02649]
- PIK3R1 (138094606): phosphoinositide-3-kinase regulatory subunit alpha/beta/delta [K02649]
- HRAS (138083238): GTPase HRas [K02833]
- EIF4E2 (138075630): translation initiation factor 4E [K03259]
- EIF4E (138081907): translation initiation factor 4E [K03259]
- EIF4E1B (138086232): translation initiation factor 4E [K03259]
- CAT (138092390): catalase [K03781; EC 1.11.1.6]
- PRKACB (138071678): protein kinase A [K04345; EC 2.7.11.11]
- PRKACA (138085928): protein kinase A [K04345; EC 2.7.11.11]
- ATF4 (138078201): cyclic AMP-dependent transcription factor ATF-4 [K04374]
- ATF2 (138077037): cyclic AMP-dependent transcription factor ATF-2 [K04450]
- TP53 (138083162): tumor protein p53 [K04451]
- AKT3 (138090166): RAC serine/threonine-protein kinase [K04456; EC 2.7.11.1]
- AKT1 (138095368): RAC serine/threonine-protein kinase [K04456; EC 2.7.11.1]
- AKT2 (138095815): RAC serine/threonine-protein kinase [K04456; EC 2.7.11.1]
- INS (138082779): insulin [K04526]
- INSR (138086540): insulin receptor [K04527; EC 2.7.10.1]
- SOD2 (138089507): superoxide dismutase, Fe-Mn family [K04564; EC 1.15.1.1]
- RPS6KB1 (138083010): ribosomal protein S6 kinase beta [K04688; EC 2.7.11.1]
- RPS6KB2 (138083148): ribosomal protein S6 kinase beta [K04688; EC 2.7.11.1]
- RELA (138083029): transcription factor p65 [K04735]
- IGF1R (138094861): insulin-like growth factor 1 receptor [K05087; EC 2.7.10.1]
- IGF1 (138077911): insulin-like growth factor 1 [K05459]
- CAMK4 (138086529): calcium/calmodulin-dependent protein kinase IV [K05869; EC 2.7.11.17]
- CREB1 (138076473): cyclic AMP-responsive element-binding protein 1 [K05870]
- IRS2 (138089251): insulin receptor substrate 2 [K07187]
- PRKAA2 (138073272): 5'-AMP-activated protein kinase, catalytic alpha subunit [K07198; EC 2.7.11.31]
- PRKAA1 (138094699): 5'-AMP-activated protein kinase, catalytic alpha subunit [K07198; EC 2.7.11.31]
- PRKAB2 (138073984): 5'-AMP-activated protein kinase, regulatory beta subunit [K07199]
- PRKAB1 (138093658): 5'-AMP-activated protein kinase, regulatory beta subunit [K07199]
- PRKAG3 (138075299): 5'-AMP-activated protein kinase, regulatory gamma subunit [K07200]
- PRKAG1 (138078991): 5'-AMP-activated protein kinase, regulatory gamma subunit [K07200]
- PRKAG2 (138079967): 5'-AMP-activated protein kinase, regulatory gamma subunit [K07200]
- FOXO1 (138088956): forkhead box protein O1 [K07201]
- PPARGC1A (138082369): alpha peroxisome proliferator-activated receptor gamma coactivator 1-alpha [K07202]
- MTOR (138090571): serine/threonine-protein kinase mTOR [K07203; EC 2.7.11.1]
- RPTOR (138082935): regulatory associated protein of mTOR [K07204]
- EIF4EBP1 (138078308): eukaryotic translation initiation factor 4E binding protein 1 [K07205]
- TSC1 (138073804): tuberous sclerosis 1 [K07206]
- TSC2 (138076496): tuberous sclerosis 2 [K07207]
- RHEB (138079984): Ras homolog enriched in brain [K07208]
- ADIPOQ (138090515): adiponectin [K07296]
- ADIPOR2 (138078013): adiponectin receptor [K07297]
- ADIPOR1 (138090181): adiponectin receptor [K07297]
- STK11 (138085502): serine/threonine-protein kinase 11 [K07298; EC 2.7.11.1]
- CAMKK2 (138093759): calcium/calmodulin-dependent protein kinase kinase 2 [K07359; EC 2.7.11.17]
- KRAS (138079170): GTPase KRas [K07827]
- NRAS (138070578): GTPase NRas [K07828]
- ADCY1 (138080288): adenylate cyclase 1 [K08041; EC 4.6.1.1]
- ADCY2 (138094475): adenylate cyclase 2 [K08042; EC 4.6.1.1]
- ADCY3 (138072909): adenylate cyclase 3 [K08043; EC 4.6.1.1]
- ADCY4 (138072361): adenylate cyclase 4 [K08044; EC 4.6.1.1]
- ADCY5 (138086099): adenylate cyclase 5 [K08045; EC 4.6.1.1]
- ADCY6 (138079008): adenylate cyclase 6 [K08046; EC 4.6.1.1]
- ADCY7 (138096291): adenylate cyclase 7 [K08047; EC 4.6.1.1]
- ADCY8 (138088430): adenylate cyclase 8 [K08048; EC 4.6.1.1]
- ADCY9 (138076827): adenylate cyclase 9 [K08049; EC 4.6.1.1]
- ATG13 (138093202): autophagy-related protein 13 [K08331]
- ATG5 (138089620): autophagy-related protein 5 [K08339]
- PPARG (138086941): peroxisome proliferator-activated receptor gamma [K08530]
- APPL1 (138087862): DCC-interacting protein 13 alpha [K08733]
- CREB5 (138079945): cyclic AMP-responsive element-binding protein 5 [K09047]
- CREB3L4 (138074071): cyclic AMP-responsive element-binding protein 3 [K09048]
- CREB3L2 (138080153): cyclic AMP-responsive element-binding protein 3 [K09048]
- CREB3 (138081377): cyclic AMP-responsive element-binding protein 3 [K09048]
- CREB3L3 (138085766): cyclic AMP-responsive element-binding protein 3 [K09048]
- CREB3L1 (138092475): cyclic AMP-responsive element-binding protein 3 [K09048]
- ATF6B (138069706): cyclic AMP-dependent transcription factor ATF-6 beta [K09049]
- FOXO3 (138089520): forkhead box protein O3 [K09408]
- SESN1 (138089494): sestrin 1/3 [K10141]
- SESN3 (138092757): sestrin 1/3 [K10141]
- SIRT1 (138087366): NAD-dependent protein deacetylase sirtuin 1 [K11411; EC 2.3.1.286]
- EHMT2 (138069273): [histone H3]-lysine9 N-trimethyltransferase EHMT [K11420; EC 2.1.1.355]
- EHMT1 (138092024): [histone H3]-lysine9 N-trimethyltransferase EHMT [K11420; EC 2.1.1.355]
- KL (138088940): klotho [K14756; EC 3.2.1.31]
- IRS1 (138075970): insulin receptor substrate 1 [K16172]
- AKT1S1 (138096394): proline-rich AKT1 substrate 1 [K16184]
- 138075648: insulin receptor substrate 3 [K17445]
- IRS4 (138070692): insulin receptor substrate 4 [K17446]
- RB1CC1 (138088801): RB1-inducible coiled-coil protein 1 [K17589]
- ATG101 (138078415): autophagy-related protein 101 [K19730]
- SESN2 (138075891): sestrin 2 [K20394]
- ULK1 (138094111): serine/threonine-protein kinase ULK1 [K21357; EC 2.7.11.1]

The pathway described above: Longevity regulating pathway - Capricornis sumatraensis (Sumatran serow)
KEGG pathway csum04211
Class: Organismal Systems > Aging

Regulation of longevity depends on genetic and environmental factors. Caloric restriction (CR), that is limiting food intake, is recognized in mammals as the best characterized and most reproducible strategy for extending lifespan. Four pathways have been implicated in mediating the CR effect. These are the insulin like growth factor (IGF-1)/insulin signaling pathway, the sirtuin pathway, the adenosine monophosphate (AMP) activated protein kinase (AMPK) pathway and the target of rapamycin (TOR) pathway. The collective response of these pathways to CR is believed to promote cellular fitness and ultimately longevity via activation of autophagy, stress defense mechanisms, and survival pathways while attenuating proinflammatory mediators and cellular growth. Furthermore, there is evidence supporting that life span extension can be achieved with pharmacologic agents that mimic the effects of caloric restriction, such as rapamycin, via mTOR signaling blockade, resveratrol, by activating SIRT1 activity, and metformin, which seems to be a robust stimulator of AMPK activity. As an aging suppressor, Klotho is an important molecule in aging processes and its overexpression results in longevity.
